Organism: Photobacterium aphoticum. Proteins placed by automatic annotation (unreviewed entries).

Sub-pathway: 1,4-dihydroxy-2-naphthoate from chorismate
Step 1 of 7: isochorismate synthase (EC 5.4.4.2). Genes: menF (ABT58_17315, A0A0J1GI60)
  chorismate = isochorismate [RHEA:18985]
Step 2 of 7: 2-succinyl-5-enolpyruvyl-6-hydroxy-3-cyclohexene-1-carboxylic-acid synthase (EC 2.2.1.9). Genes: menD (ABT58_17320, A0A0J1GIS1)
  isochorismate + 2-oxoglutarate + H(+) = 5-enolpyruvoyl-6-hydroxy-2-succinyl-cyclohex-3-ene-1-carboxylate + CO2 [RHEA:25593]
Step 3 of 7: 2-succinyl-6-hydroxy-2,4-cyclohexadiene-1-carboxylate synthase (EC 4.2.99.20). Genes: menH (ABT58_17325, A0A0J1GI71)
  5-enolpyruvoyl-6-hydroxy-2-succinyl-cyclohex-3-ene-1-carboxylate = (1R,6R)-6-hydroxy-2-succinyl-cyclohexa-2,4-diene-1-carboxylate + pyruvate [RHEA:25597]
Step 4 of 7: o-succinylbenzoate synthase (EC 4.2.1.113). Genes: menC (ABT58_17330, A0A0J1GIL3)
  (1R,6R)-6-hydroxy-2-succinyl-cyclohexa-2,4-diene-1-carboxylate = 2-succinylbenzoate + H2O [RHEA:10196]
Step 6 of 7: 1,4-dihydroxy-2-naphthoyl-CoA synthase (EC 4.1.3.36). Genes: menB (ABT58_12370, A0A0J1GLF5)
  2-succinylbenzoyl-CoA + H(+) = 1,4-dihydroxy-2-naphthoyl-CoA + H2O [RHEA:26562]

Pathway: 1,4-dihydroxy-2-naphthoate biosynthesis (quinol/quinone metabolism) in Photobacterium aphoticum.
